Pathway: Biotin metabolism - Dactylosporangium roseum
KEGG pathway dros00780
Organism: Dactylosporangium roseum (Prokaryotes > Bacteria > Actinomycetota > Dactylosporangium)
Genes are placed on KEGG's reference pathway by orthology. The organism may not use every step.
Only part of this genome's gene assignments is listed here.
Class: Metabolism > Metabolism of cofactors and vitamins

[Biotin biosynthesis, pimeloyl-ACP/CoA => biotin (module M00123, complete in this genome)]
1. Pimeloyl-[acyl-carrier protein] => 8-Amino-7-oxononanoate. Reaction R10124.
2. New starting compound: Pimeloyl-CoA => 8-Amino-7-oxononanoate. Reaction R03210.
3. 8-Amino-7-oxononanoate => 7,8-Diaminononanoate. S-Adenosyl-L-methionine + 8-Amino-7-oxononanoate <=> S-Adenosyl-4-methylthio-2-oxobutanoate + 7,8-Diaminononanoate (R03231, EC 2.6.1.62). Catalysed by adenosylmethionine---8-amino-7-oxononanoate aminotransferase: Drose_37005.
4. 7,8-Diaminononanoate => Dethiobiotin. ATP + 7,8-Diaminononanoate + CO2 <=> ADP + Orthophosphate + Dethiobiotin (R03182, EC 6.3.3.3). Catalysed by dethiobiotin synthetase: bioD (Drose_29070).
5. Dethiobiotin => Biotin. Dethiobiotin + Sulfur donor + 2 S-Adenosyl-L-methionine + 2 e- + 2 H+ <=> Biotin + 2 L-Methionine + 2 5'-Deoxyadenosine (R01078, EC 2.8.1.6). Catalysed by biotin synthase: bioB (Drose_26230), bioB (Drose_29080).

[Further reactions]
- Malonyl-[acp] methyl ester => 3-Ketoglutaryl-[acp] methyl ester. Malonyl-[acp] methyl ester + Malonyl-[acyl-carrier protein] <=> 3-Ketoglutaryl-[acp] methyl ester + CO2 + Acyl-carrier protein (R10115, EC 2.3.1.179). Catalysed by 3-oxoacyl-[acyl-carrier-protein] synthase II: Drose_19515, Drose_26695, fabF (Drose_30435).
- 3-Ketoglutaryl-[acp] methyl ester => 3-Hydroxyglutaryl-[acp] methyl ester. 3-Ketoglutaryl-[acp] methyl ester + NADPH + H+ <=> 3-Hydroxyglutaryl-[acp] methyl ester + NADP+ (R10116, EC 1.1.1.100). Catalysed by 3-oxoacyl-[acyl-carrier protein] reductase: Drose_03475, fabG (Drose_05165), Drose_09705, fabG (Drose_09910), Drose_12975, fabG (Drose_26840), Drose_31225, Drose_36850, Drose_36895, fabG (Drose_37525).
- Glutaryl-[acp] methyl ester => 3-Ketopimeloyl-[acp] methyl ester. Glutaryl-[acp] methyl ester + Malonyl-[acyl-carrier protein] <=> 3-Ketopimeloyl-[acp] methyl ester + CO2 + Acyl-carrier protein (R10119, EC 2.3.1.179). Catalysed by 3-oxoacyl-[acyl-carrier-protein] synthase II: Drose_19515, Drose_26695, fabF.
- 3-Ketopimeloyl-[acp] methyl ester => 3-Hydroxypimeloyl-[acp] methyl ester. 3-Ketopimeloyl-[acp] methyl ester + NADPH + H+ <=> 3-Hydroxypimeloyl-[acp] methyl ester + NADP+ (R10120, EC 1.1.1.100). Catalysed by 3-oxoacyl-[acyl-carrier protein] reductase: Drose_03475, fabG, Drose_09705, Drose_12975, Drose_31225, Drose_36850, Drose_36895.
- 8-Amino-7-(carboxyamino)nonanoate => Dethiobiotin. 8-Amino-7-(carboxyamino)nonanoate + ATP <=> Dethiobiotin + ADP + Orthophosphate (R12934, EC 6.3.3.3). Catalysed by dethiobiotin synthetase: bioD.

[Modules complete in this genome]
- Biotin biosynthesis, pimeloyl-ACP/CoA => biotin (M00123)
